Galactose metabolism in Desulfonatronum thiosulfatophilum

Class: Carbohydrate metabolism. Proteins placed by automatic annotation (unreviewed entries).

Member: UDP-glucose 4-epimerase (EC 5.1.3.2). Genes: SAMN05660653_00278 (A0A1G6AA88)
  UDP-alpha-D-glucose = UDP-alpha-D-galactose [RHEA:22168]
